FMN biosynthesis in Trinickia violacea

Class: Cofactor biosynthesis. Proteins placed by automatic annotation (unreviewed entries).

Sub-pathway: FMN from riboflavin (ATP route)
Step 1 of 1: riboflavin kinase (EC 2.7.1.26); FAD synthase (EC 2.7.7.2). Genes: FAZ95_04400 (A0A4P8IL69)
  riboflavin + ATP = FMN + ADP + H(+) [RHEA:14357]
  FMN + ATP + H(+) = FAD + diphosphate [RHEA:17237]
